# Mismatch repair - Rhodoferax mekongensis
KEGG pathway rmk03430
Organism: Rhodoferax mekongensis (Prokaryotes > Bacteria > Betaproteobacteria > Rhodoferax)
Derived from the reference map by orthology, which does not show that the pathway is active here.
Class: Genetic Information Processing > Replication and repair

Genes
  mutS (RAN89_15870): (GenBank) DNA mismatch repair protein MutS [K03555]
  mutL (RAN89_15480): (GenBank) DNA mismatch repair endonuclease MutL [K03572]
  RAN89_09200: 3'-5' exonuclease [K03657; EC 5.6.2.4]
  xseA (RAN89_14150): (GenBank) exodeoxyribonuclease VII large subunit [K03601; EC 3.1.11.6]
  RAN89_09310: exodeoxyribonuclease VII small subunit [K03602; EC 3.1.11.6]
  recJ (RAN89_16210): (GenBank) single-stranded-DNA-specific exonuclease RecJ [K07462; EC 3.1.-.-]
  ssb (RAN89_04195): (GenBank) single-stranded DNA-binding protein [K03111]
  ssb (RAN89_05980): (GenBank) single-stranded DNA-binding protein [K03111]
  dnaE (RAN89_14425): (GenBank) DNA polymerase III subunit alpha [K02337; EC 2.7.7.7]
  dnaN (RAN89_03165): (GenBank) DNA polymerase III subunit beta [K02338; EC 2.7.7.7]
  dnaX (RAN89_10140): (GenBank) DNA polymerase III subunit gamma/tau [K02343; EC 2.7.7.7]
  holA (RAN89_04350): (GenBank) DNA polymerase III subunit delta [K02340; EC 2.7.7.7]
  RAN89_12035: DNA polymerase III subunit delta' [K02341; EC 2.7.7.7]
  dnaQ (RAN89_10770): (GenBank) DNA polymerase III subunit epsilon [K02342; EC 2.7.7.7]
  RAN89_11580: 3'-5' exonuclease [K02342; EC 2.7.7.7]
  RAN89_12955: exonuclease domain-containing protein [K02342; EC 2.7.7.7]
  RAN89_11855: DNA polymerase III subunit chi [K02339; EC 2.7.7.7]
  ligA (RAN89_12280): (GenBank) NAD-dependent DNA ligase LigA [K01972; EC 6.5.1.2]
  RAN89_13520: Dam family site-specific DNA-(adenine-N6)-methyltransferase [K06223; EC 2.1.1.72]
